# RNA processing > pre-mRNA splicing > spliceosome-associated non-snRNP MOS4-associated complex (MAC) > associated components > component MAC5

Organism: Trifolium pratense
Source: MapMan bin assignment (PLAZA 5.0)

Genes assigned to this bin (1):
- TPR.G14378

Identifier: 16.2.5.2.1
Parent bin: RNA processing > pre-mRNA splicing > spliceosome-associated non-snRNP MOS4-associated complex (MAC) > associated components
